Organism: Actinomyces marmotae. Proteins placed by automatic annotation (unreviewed entries).

Sub-pathway: CDP-diacylglycerol from sn-glycerol 3-phosphate
Step 3 of 3: phosphatidate cytidylyltransferase (EC 2.7.7.41). Genes: HPC72_03850 (A0A6M8BD04)
  a 1,2-diacyl-sn-glycero-3-phosphate + CTP + H(+) = a CDP-1,2-diacyl-sn-glycerol + diphosphate [RHEA:16229]

Pathway: CDP-diacylglycerol biosynthesis (phospholipid metabolism) in Actinomyces marmotae.
